AGORA2 Clostridium citroniae WAL 17108: Arginine and proline metabolism
Organism: Clostridium citroniae WAL 17108
27 reactions and 49 genes.

1. 1-Pyrroline-4-hydroxy-2-carboxylate aminohydrolase (decyclizing) (1P4H2CBXLAH), EC 3.5.4.22
   1-Pyrroline-4-hydroxy-2-carboxylate + H2O + H+ <=> 2,5-Dioxopentanoate + Ammonium  (cytosol)
   Genes: g.27477.CDS.4502

2. acetylornithine transaminase (ACOTA), EC 2.6.1.11
   N(2)-acetyl-L-ornithine + 2-Oxoglutarate <=> 2-acetamido-5-oxopentanoate + L-glutamate  (cytosol)
   Genes: 742733.3.1637_7.peg

3. glutamate 5-kinase (GLU5K), EC 2.7.2.11
   ATP + L-glutamate => ADP + L-Glutamate 5-phosphate  (cytosol)
   Genes: 742733.3.2941.peg or 742733.3.3582.peg

4. Glutamate-5-semialdehyde dehydrogenase, reversible (G5SDr), EC 1.2.1.41
   L-Glutamate 5-phosphate + H+ + NADPH <=> L-Glutamate 5-semialdehyde + NADP+ + phosphate  (cytosol)
   Genes: 742733.3.3584.peg

5. ornithine transacetylase (ORNTAC), EC 2.3.1.35
   N(2)-acetyl-L-ornithine + L-glutamate <=> N-acetyl-L-glutamate(2-) + Ornithine  (cytosol)
   Genes: 742733.3.1256_17.peg or 742733.3.1378_17.peg or 742733.3.1826_17.peg or 742733.3.2416_17.peg or 742733.3.4104_17.peg

6. acetylglutamate kinase (ACGK), EC 2.7.2.8
   N-acetyl-L-glutamate(2-) + ATP => N-acetyl-L-gamma-glutamyl phosphate(3-) + ADP  (cytosol)
   Genes: 742733.3.1635_19_1.peg or 742733.3.1636_2.peg

7. putative succinylornthine synthesis (hypothetical reaction) (HYPSUCORNS)
   Ornithine + Succinate => H2O + N2-Succinyl-L-ornithine  (cytosol)

8. ornithine cyclodeaminase (ORNCD), EC 4.3.1.12
   Ornithine => Ammonium + L-proline  (cytosol)
   Genes: 742733.3.618.peg or 742733.3.741.peg

9. L-ProlineNADP+ 5-oxidoreductase (P5CRyr), EC 1.5.1.2
   NADP+ + L-proline <=> 1-Pyrroline-5-carboxylate + 2 H+ + NADPH  (cytosol)
   Genes: 742733.3.peg.1087 or 742733.3.peg.3090 or 742733.3.peg.561

10. L-ProlineNAD+ 5-Oxidoreductase (PRO1x), EC 1.5.1.2, 1.5.99.8
   NAD+ + L-proline => 1-Pyrroline-5-carboxylate + 2 H+ + NADH  (cytosol)
   Genes: g.27477.CDS.3999 or g.27477.CDS.1553 or g.27477.CDS.803

11. proline racemase (PROLR), EC 5.1.1.4
   L-proline <=> D-proline  (cytosol)
   Genes: g.27477.CDS.3388

12. Arginine deiminase (ARGDA), EC 3.5.3.6
   L-arginine + H2O => L-citrulline + Ammonium  (cytosol)
   Genes: g.27477.CDS.317 or g.27477.CDS.317

13. arginine decarboxylase (ARGDC), EC 4.1.1.19
   L-arginine + H+ => agmatinium(2+) + CO2  (cytosol)
   Genes: g.27477.CDS.5786

14. Agmantine deiminase (AGMD), EC 3.5.3.12
   agmatinium(2+) + H2O => N-Carbamoylputrescine + Ammonium  (cytosol)
   Genes: g.27477.CDS.939

15. Carbamate kinase (CBMK)
   ATP + CO2 + Ammonium => ADP + Carbamoyl phosphate + 2 H+  (cytosol)
   Genes: g.27477.CDS.4011 or g.27477.CDS.795 or g.27477.CDS.1452 or g.27477.CDS.622

16. N-acetylornithine carbamoyltransferase (ACOCT), EC 2.1.3.9
   N(2)-acetyl-L-ornithine + Carbamoyl phosphate => N-Acetyl-L-citrulline + phosphate  (cytosol)
   Genes: 742733.3.peg.1379 or 742733.3.peg.5639 or 742733.3.peg.623 or 742733.3.peg.808

17. L-Erythro-4-Hydroxyglutamate:2-Oxoglutarate Aminotransferase (EHGLAT), EC 2.6.1.1
   2-Oxoglutarate + erythro-4-hydroxy-L-glutamate(1-) => 4-hydroxy-2-oxoglutarate(2-) + L-glutamate  (cytosol)
   Genes: g.27477.CDS.3737 or g.27477.CDS.3321 or g.27477.CDS.6166 or g.27477.CDS.5515 or g.27477.CDS.3394 or g.27477.CDS.3195 or g.27477.CDS.667

18. 2-dehydro-3-deoxy-phosphogluconate aldolase (DDPGA), EC 4.1.2.14
   4-hydroxy-2-oxoglutarate(2-) <=> glyoxylate + Pyruvate  (cytosol)
   Genes: ((g.27477.CDS.179 or g.27477.CDS.2840) and (g.27477.CDS.179 or g.27477.CDS.2840)) or (g.27477.CDS.179 or g.27477.CDS.2840)

19. gamma-glutamyl-gamma aminobutyric acid dehydrogenase (GGGABADr), EC 1.2.1.-
   gamma-glutamyl-gamma-butyraldehyde + H2O + NADP+ <=> gamma-glutamyl-gamma aminobutyric acid + 2 H+ + NADPH  (cytosol)
   Genes: g.27477.CDS.346

20. Gamma-glutamyl-gamma aminobutyric acid dehydrogenase, NAD (GGGABARr), EC 1.2.1.-
   gamma-glutamyl-gamma-butyraldehyde + H2O + NAD+ <=> gamma-glutamyl-gamma aminobutyric acid + 2 H+ + NADH  (cytosol)
   Genes: g.27477.CDS.346

21. methylthioadenosine nucleosidase (MTAN), EC 3.2.2.16
   5-Methylthioadenosine + H2O => 5-Methylthio-D-ribose + Adenine  (cytosol)
   Genes: (g.27477.CDS.6169 or g.27477.CDS.5889) and (g.27477.CDS.5889 or g.27477.CDS.6169)

22. 5-methylthioribose kinase (MTRK), EC 2.7.1.100
   5-Methylthio-D-ribose + ATP => 5-Methylthio-5-deoxy-D-ribose 1-phosphate + ADP + H+  (cytosol)
   Genes: g.27477.CDS.5578

23. 5-Methylthioribose-1-Phosphate Isomerase (MTRI), EC 5.3.1.23
   5-Methylthio-5-deoxy-D-ribose 1-phosphate <=> 5-Methylthio-5-deoxy-D-ribulose 1-phosphate  (cytosol)
   Genes: g.27477.CDS.5952 or g.27477.CDS.4339

24. 5-Methylthioadenosine Phosphorylase (MTAP), EC 2.4.2.28
   5-Methylthioadenosine + phosphate => 5-Methylthio-5-deoxy-D-ribose 1-phosphate + Adenine  (cytosol)
   Genes: g.27477.CDS.787 or g.27477.CDS.3673

25. Succinylarginine dihydrolase (SADH), EC 2.6.1.69
   2 H2O + 2 H+ + N2-Succinyl-L-arginine => CO2 + 2 Ammonium + N2-Succinyl-L-ornithine  (cytosol)
   Genes: g.27477.CDS.317

26. N-succinyl-L-citrulline desuccinylase (spontaneous) (SUCCITRDSs)
   H2O + N-succinyl-L-citrulline => L-citrulline + H+ + Succinate  (cytosol)

27. urease (UREA), EC 3.5.1.5
   H2O + 2 H+ + Urea => CO2 + 2 Ammonium  (cytosol)

Genes: g.27477.CDS.4502, 742733.3.1635_19_1.peg, 742733.3.1636_2.peg, 742733.3.peg.1379, 742733.3.peg.5639, 742733.3.peg.623, 742733.3.peg.808, 742733.3.1637_7.peg, g.27477.CDS.939, g.27477.CDS.317, g.27477.CDS.5786, g.27477.CDS.4011, g.27477.CDS.795, g.27477.CDS.1452, g.27477.CDS.622, g.27477.CDS.179, g.27477.CDS.2840, g.27477.CDS.3737, g.27477.CDS.3321, g.27477.CDS.6166, g.27477.CDS.5515, g.27477.CDS.3394, g.27477.CDS.3195, g.27477.CDS.667, 742733.3.3584.peg, g.27477.CDS.346, 742733.3.2941.peg, 742733.3.3582.peg, g.27477.CDS.6169, g.27477.CDS.5889, g.27477.CDS.787, g.27477.CDS.3673, g.27477.CDS.5952, g.27477.CDS.4339, g.27477.CDS.5578, 742733.3.618.peg, 742733.3.741.peg, 742733.3.1256_17.peg, 742733.3.1378_17.peg, 742733.3.1826_17.peg, 742733.3.2416_17.peg, 742733.3.4104_17.peg, 742733.3.peg.1087, 742733.3.peg.3090, 742733.3.peg.561, g.27477.CDS.3999, g.27477.CDS.1553, g.27477.CDS.803, g.27477.CDS.3388